Tetrahydrofolate interconversion in Frateuria terrea

Class: One-carbon metabolism. Proteins placed by automatic annotation (unreviewed entries).

Member: glycine hydroxymethyltransferase (EC 2.1.2.1). Genes: glyA (SAMN04487997_1011, A0A1H6R4R5)
  (6R)-5,10-methylene-5,6,7,8-tetrahydrofolate + glycine + H2O = (6S)-5,6,7,8-tetrahydrofolate + L-serine [RHEA:15481]
Member: methylenetetrahydrofolate reductase (NADH) (EC 1.5.1.54); methylenetetrahydrofolate reductase [NAD(P)H] (EC 1.5.1.20). Genes: SAMN04487997_3433 (A0A1H6Z7A4)
  (6S)-5-methyl-5,6,7,8-tetrahydrofolate + NAD(+) = (6R)-5,10-methylene-5,6,7,8-tetrahydrofolate + NADH + H(+) [RHEA:19821]
Member: methylenetetrahydrofolate dehydrogenase (NADP(+)) (EC 1.5.1.5); methenyltetrahydrofolate cyclohydrolase (EC 3.5.4.9). Genes: folD (SAMN04487997_1999, A0A1H6UEM6)
  (6R)-5,10-methylene-5,6,7,8-tetrahydrofolate + NADP(+) = (6R)-5,10-methenyltetrahydrofolate + NADPH [RHEA:22812]
  (6R)-5,10-methenyltetrahydrofolate + H2O = (6R)-10-formyltetrahydrofolate + H(+) [RHEA:23700]
